Organism: Companilactobacillus heilongjiangensis. Proteins placed by automatic annotation (unreviewed entries).

Member: phosphatidylglycerol--prolipoprotein diacylglyceryl transferase (EC 2.5.1.145). Genes: lgt (JP39_08025, A0A0K2LDP9)
  L-cysteinyl-[prolipoprotein] + a 1,2-diacyl-sn-glycero-3-phospho-(1'-sn-glycerol) = an S-1,2-diacyl-sn-glyceryl-L-cysteinyl-[prolipoprotein] + sn-glycerol 1-phosphate + H(+) [RHEA:56712]

Pathway: lipoprotein biosynthesis (diacylglyceryl transfer) (protein modification) in Companilactobacillus heilongjiangensis.
